# Pseudomonas poae CAP-2018

Carbohydrate-active enzymes of this genome, by CAZy family (locus or protein name [GenBank protein]).
Taxonomy ID: 200451
Lineage: cellular organisms; Bacteria; Pseudomonadati; Pseudomonadota; Gammaproteobacteria; Pseudomonadales; Pseudomonadaceae; Pseudomonas; Pseudomonas fluorescens group
Glycoside Hydrolases (GH) in 17 proteins; GlycosylTransferases (GT) in 31 proteins; Carbohydrate Esterases (CE) in 2 proteins; Auxiliary Activitys (AA) in 3 proteins; Carbohydrate-Binding Modules (CBM) in 5 proteins

GH3 (1): EJJ20_32635 [AZP73165.1]
GH13 (2): EJJ20_22830 (TreS) [AZP72033.1]; EJJ20_12915 (TreC) [AZP70893.1]
GH15 (1): EJJ20_30125 [AZP72851.1]
GH17+GT2 (1): EJJ20_34325 [AZP73375.1]
GH23 (3): EJJ20_09005 [AZP70406.1]; EJJ20_32070 [AZP73087.1]; EJJ20_15280 [AZP71188.1]
GH23+CBM50+CBM50 (1): EJJ20_25375 [AZP72321.1]
GH104 (2): EJJ20_29505 [AZP72757.1]; EJJ20_20325 [AZP71770.1]
GH186 (2): EJJ20_04805 [AZP69897.1]; EJJ20_34600 [AZP73413.1]
GHnc (4): EJJ20_35220 [AZP73806.1]; EJJ20_35950 [AZP73803.1]; EJJ20_14735 (MltG) [AZP71122.1]; EJJ20_10490 [AZP70584.1]
GT2 (7): EJJ20_20765 [AZP73606.1]; EJJ20_20710 [AZP71813.1]; EJJ20_01160 [AZP69469.1]; EJJ20_28105 [AZP72588.1]; EJJ20_22585 [AZP72007.1]; EJJ20_04385 [AZP69852.1]; EJJ20_30180 [AZP72856.1]
GT4 (7): EJJ20_32265 [AZP73110.1]; EJJ20_20780 (WcaI) [AZP71821.1]; EJJ20_30210 [AZP72858.1]; EJJ20_05225 [AZP69948.1]; EJJ20_04240 (RfaP) [AZP69834.1]; EJJ20_12260 [AZP70819.1]; EJJ20_20700 (fragment) [AZP71811.1]
GT9 (2): EJJ20_04250 (WaaF) [AZP69836.1]; EJJ20_04245 (WaaC) [AZP69835.1]
GT28 (1): EJJ20_01730 (MurG) [AZP69538.1]
GT30 (1): EJJ20_04095 [AZP69817.1]
GT35 (1): EJJ20_04920 [AZP69913.1]
GT51 (5): EJJ20_11965 (MrcB) [AZP70775.1]; EJJ20_04595 [AZP69869.1]; EJJ20_08385 [AZP70334.1]; EJJ20_24160 [AZP72190.1]; EJJ20_06845 (PbpC) [AZP70148.1]
GT73 (1): EJJ20_17710 [AZP73584.1]
GT104 (1): EJJ20_31945 (EarP) [AZP73068.1]
GT119 (2): EJJ20_01735 (FtsW) [AZP69539.1]; EJJ20_10480 (RodA) [AZP70583.1]
GT121 (1): EJJ20_04150 [AZP69824.1]
GTnc (1): EJJ20_24820 [AZP72254.1]
CE4 (1): EJJ20_10185 (fragment) [AZP73544.1]
CE9 (1): EJJ20_12965 (NagA) [AZP70897.1]
AA10 (2): EJJ20_09020 (fragment) [AZP70409.1]; EJJ20_09025 (fragment) [AZP70410.1]
AA10+CBM73 (1): EJJ20_04530 (GbpA) [AZP69861.1]
CBM5 (1): EJJ20_21900 [AZP71930.1]
CBM50 (1): EJJ20_05370 (LysM) [AZP69967.1]
CBM73 (1): EJJ20_09015 (fragment) [AZP70408.1]